Oxidative phosphorylation in Bacillus velezensis FZB42

Class: Energy metabolism. Proteins placed by automatic annotation (unreviewed entries).

Member: cytochrome-c oxidase (EC 7.1.1.9). Genes: ctaD (RBAM_014760, A7Z4B3)
  4 Fe(II)-[cytochrome c] + O2 + 8 H(+)(in) = 4 Fe(III)-[cytochrome c] + 2 H2O + 4 H(+)(out) [RHEA:11436]
Member. Genes: qoxB (RBAM_035420, A7ZA45)
  2 a quinol + O2 = 2 a quinone + 2 H2O [RHEA:55376]
